Organism: Porphyridium purpureum. Proteins placed by automatic annotation (unreviewed entries).

Member: ribonucleoside-diphosphate reductase (EC 1.17.4.1). Genes: FVE85_2209 (A0A5J4YZ89)
  a 2'-deoxyribonucleoside 5'-diphosphate + [thioredoxin]-disulfide + H2O = a ribonucleoside 5'-diphosphate + [thioredoxin]-dithiol [RHEA:23252]

Pathway: DNA replication (genetic information processing) in Porphyridium purpureum.
